A KEGG organism pathway
Organism: Chlorocebus sabaeus (green monkey) (Eukaryotes > Animals > Mammals > Primates)
Projected from a reference pathway through KEGG orthologs, so not all of it need apply to this organism.

## Reaction sequence 1
1) Pyruvate + Thiamin diphosphate => 2-(alpha-Hydroxyethyl)thiamine diphosphate. Pyruvate + Thiamin diphosphate <=> 2-(alpha-Hydroxyethyl)thiamine diphosphate + CO2 (R00014, EC 1.2.4.1). Catalysed by pyruvate dehydrogenase E1 component subunit alpha: PDHA1 (103231682), PDHA2 (103235992); pyruvate dehydrogenase E1 component subunit beta: PDHB (103227812).
2) 2-(alpha-Hydroxyethyl)thiamine diphosphate + Enzyme N6-(lipoyl)lysine <=> [Dihydrolipoyllysine-residue acetyltransferase] S-acetyldihydrolipoyllysine + Thiamin diphosphate (R03270, EC 1.2.4.1). Catalysed by pyruvate dehydrogenase E1 component subunit alpha: PDHA1, PDHA2; pyruvate dehydrogenase E1 component subunit beta: PDHB.
3) [Dihydrolipoyllysine-residue acetyltransferase] S-acetyldihydrolipoyllysine <=> Acetyl-CoA + Enzyme N6-(dihydrolipoyl)lysine. Acetyl-CoA + Enzyme N6-(dihydrolipoyl)lysine <=> CoA + [Dihydrolipoyllysine-residue acetyltransferase] S-acetyldihydrolipoyllysine (R02569, EC 2.3.1.12). Catalysed by pyruvate dehydrogenase E2 component (dihydrolipoyllysine-residue acetyltransferase): DLAT (103248460).
* Alternative to steps 1-3: Pyruvate => Acetyl-CoA. Pyruvate + CoA + NAD+ <=> Acetyl-CoA + CO2 + NADH + H+ (R00209, EC 1.2.1.104). Catalysed by pyruvate dehydrogenase E1 component subunit alpha: PDHA1, PDHA2; pyruvate dehydrogenase E1 component subunit beta: PDHB; dihydrolipoyl dehydrogenase: DLD (103226725); pyruvate dehydrogenase E2 component (dihydrolipoyllysine-residue acetyltransferase): DLAT.
4) Enzyme N6-(dihydrolipoyl)lysine <=> Enzyme N6-(lipoyl)lysine. Enzyme N6-(dihydrolipoyl)lysine + NAD+ <=> Enzyme N6-(lipoyl)lysine + NADH + H+ (R07618, EC 1.8.1.4). Catalysed by dihydrolipoyl dehydrogenase: DLD.

## Further reactions
* Phosphoenolpyruvate => Pyruvate. ATP + Pyruvate <=> ADP + Phosphoenolpyruvate (R00200, EC 2.7.1.40). Catalysed by pyruvate kinase: PKM (103246072), 103217002; pyruvate kinase isozymes R/L: PKLR (103223883).
* Acetyl phosphate => Acetate. Acetyl phosphate + H2O <=> Acetate + Orthophosphate (R00317, EC 3.6.1.7). Catalysed by acylphosphatase: ACYP1 (103229348), ACYP2 (103220259).
* Acetyl-CoA => Acetate. Acetyl-CoA + H2O <=> CoA + Acetate (R00227, EC 3.1.2.1). Catalysed by acetyl-CoA hydrolase: ACOT12 (103223934).
* Acetate <=> Acetyl adenylate. ATP + Acetate <=> Diphosphate + Acetyl adenylate (R00316, EC 6.2.1.1). Catalysed by acetyl-CoA synthetase: ACSS1 (103247057), ACSS2 (103248862).
* Acetyl adenylate <=> Acetyl-CoA. Acetyl adenylate + CoA <=> AMP + Acetyl-CoA (R00236, EC 6.2.1.1). Catalysed by acetyl-CoA synthetase: ACSS1, ACSS2.
* Acetyl-CoA => Malonyl-CoA. ATP + Acetyl-CoA + HCO3- <=> ADP + Orthophosphate + Malonyl-CoA (R00742, EC 6.4.1.2). Catalysed by acetyl-CoA carboxylase / biotin carboxylase 2: ACACB (103239081); acetyl-CoA carboxylase / biotin carboxylase 1: ACACA (103242788).
* Phosphoenolpyruvate => Pyruvate. Nucleoside triphosphate + Pyruvate <=> NDP + Phosphoenolpyruvate (R02320, EC 2.7.1.40). Catalysed by pyruvate kinase: PKM, 103217002; pyruvate kinase isozymes R/L: PKLR.
* (S)-Lactate <=> Pyruvate. (S)-Lactate + NAD+ <=> Pyruvate + NADH + H+ (R00703, EC 1.1.1.27). Catalysed by L-lactate dehydrogenase: LDHAL6A (103239109), LDHA (103239176), LDHC (103239190).
* Ethanol <=> Acetaldehyde. Ethanol + NADP+ <=> Acetaldehyde + NADPH + H+ (R00746, EC 1.1.1.2). Catalysed by alcohol dehydrogenase (NADP+): AKR1A1 (103224909).
* Acetaldehyde <=> Acetate. Acetaldehyde + NAD+ + H2O <=> Acetate + NADH + H+ (R00710, EC 1.2.1.3). Catalysed by aldehyde dehydrogenase (NAD+): ALDH3A2 (103242517), ALDH1B1 (103219169), ALDH2 (103239134), ALDH16A1 (103235037); aldehyde dehydrogenase family 9 member A1: ALDH9A1 (103230676); aldehyde dehydrogenase family 7 member A1: ALDH7A1 (103245164).
* Ethanol <=> Acetaldehyde. Ethanol + NAD+ <=> Acetaldehyde + NADH + H+ (R00754, EC 1.1.1.1). Catalysed by S-(hydroxymethyl)glutathione dehydrogenase / alcohol dehydrogenase: ADH5 (103236693); alcohol dehydrogenase 1/7: 103236010, 103236013, ADH7 (103236022); alcohol dehydrogenase 6: ADH6 (103236016); alcohol dehydrogenase 4: ADH4 (103236019).

## Other genes on the map
* PDHX (103237844): pyruvate dehydrogenase complex component X [K13997]

## Compounds on the reference map, across all species
Pyruvate; Acetyl-CoA; Acetate; Oxaloacetate; Succinate; Formate; Thiamin diphosphate; Phosphoenolpyruvate; Malonyl-CoA; Acetaldehyde; Fumarate; (S)-Malate; (S)-Lactate; Acetyl phosphate; (R)-Lactate; Acetoacetyl-CoA; (S)-Lactaldehyde; Ethanol; Methylglyoxal; (R)-Lactaldehyde; (R)-2-Hydroxybutane-1,2,4-tricarboxylate; (R)-2-Ethylmalate; alpha-Isopropylmalate; Acetylenedicarboxylate; (R)-S-Lactoylglutathione; 2-Hydroxyethylenedicarboxylate; 2-(alpha-Hydroxyethyl)thiamine diphosphate; Acetyl adenylate; 2-Propylmalate; Enzyme N6-(lipoyl)lysine; Enzyme N6-(dihydrolipoyl)lysine; [Dihydrolipoyllysine-residue acetyltransferase] S-acetyldihydrolipoyllysine

This pathway is Pyruvate metabolism - Chlorocebus sabaeus (green monkey).
KEGG pathway csab00620
Class: Metabolism > Carbohydrate metabolism

## Modules complete in this genome
* Pyruvate oxidation, pyruvate => acetyl-CoA (M00307)

## Related pathways
* Glycolysis / Gluconeogenesis; Citrate cycle (TCA cycle); Fatty acid biosynthesis; Alanine, aspartate and glutamate metabolism; Glycine, serine and threonine metabolism; Valine, leucine and isoleucine biosynthesis; Glyoxylate and dicarboxylate metabolism; Propanoate metabolism; Butanoate metabolism; Nicotinate and nicotinamide metabolism
